Pathway: Pentose and glucuronate interconversions - Liquorilactobacillus nagelii
KEGG pathway lng00040
Organism: Liquorilactobacillus nagelii (Prokaryotes > Bacteria > Bacilli > Liquorilactobacillus)
Projected from a reference pathway through KEGG orthologs, so not all of it need apply to this organism.
Class: Metabolism > Carbohydrate metabolism

Glucuronate degradation, glucuronate => pyruvate + glyceraldehyde-3P (module M00061, complete in this genome):
(1) D-Glucuronate <=> D-Fructuronate (R01482, EC 5.3.1.12). Catalysed by glucuronate isomerase: BSQ50_09455.
(2) D-Fructuronate <=> D-Mannonate. D-Mannonate + NAD+ <=> D-Fructuronate + NADH + H+ (R02454, EC 1.1.1.57). Catalysed by fructuronate reductase: BSQ50_09505.
(3) D-Mannonate <=> 2-Dehydro-3-deoxy-D-gluconate. D-Mannonate <=> 2-Dehydro-3-deoxy-D-gluconate + H2O (R05606, EC 4.2.1.8). Catalysed by mannonate dehydratase: BSQ50_09500; mannonate dehydratase: BSQ50_09535.
(4) 2-Dehydro-3-deoxy-D-gluconate <=> 2-Dehydro-3-deoxy-6-phospho-D-gluconate. ATP + 2-Dehydro-3-deoxy-D-gluconate <=> ADP + 2-Dehydro-3-deoxy-6-phospho-D-gluconate (R01541, EC 2.7.1.45). Catalysed by 2-dehydro-3-deoxygluconokinase: BSQ50_09440, BSQ50_09480, BSQ50_09485, BSQ50_09515, BSQ50_09525.
(5) 2-Dehydro-3-deoxy-6-phospho-D-gluconate <=> Pyruvate + D-Glyceraldehyde 3-phosphate. 2-Dehydro-3-deoxy-6-phospho-D-gluconate <=> D-Glyceraldehyde 3-phosphate + Pyruvate (R05605, EC 4.1.2.14). Catalysed by 2-dehydro-3-deoxyphosphogluconate aldolase / (4S)-4-hydroxy-2-oxoglutarate aldolase: BSQ50_09475, BSQ50_09510, BSQ50_09550.

Galacturonate degradation, bacteria, galacturonate => pyruvate + glyceraldehyde-3P (module M00631, complete in this genome):
(1) D-Galacturonate <=> D-Tagaturonate (R01983, EC 5.3.1.12). Catalysed by glucuronate isomerase: BSQ50_09455.
(2) D-Tagaturonate => D-Altronate. D-Altronate + NAD+ <=> D-Tagaturonate + NADH + H+ (R02555, EC 1.1.1.58). Catalysed by tagaturonate reductase: BSQ50_09465.
(3) D-Altronate => 2-Dehydro-3-deoxy-D-gluconate. D-Altronate <=> 2-Dehydro-3-deoxy-D-gluconate + H2O (R01540, EC 4.2.1.7). Catalysed by altronate hydrolase: BSQ50_09460.
(4) 2-Dehydro-3-deoxy-D-gluconate <=> 2-Dehydro-3-deoxy-6-phospho-D-gluconate. Reaction R01541 (BSQ50_09440, BSQ50_09480, BSQ50_09485, BSQ50_09515, BSQ50_09525), as in step 4 of module M00061.
(5) 2-Dehydro-3-deoxy-6-phospho-D-gluconate <=> Pyruvate + D-Glyceraldehyde 3-phosphate. Reaction R05605 (BSQ50_09475, BSQ50_09510, BSQ50_09550), as in step 5 of module M00061.

Further reactions:
- UDP-glucose <=> UDP-glucuronate. UDP-glucose + H2O + 2 NAD+ <=> UDP-glucuronate + 2 NADH + 2 H+ (R00286, EC 1.1.1.22). Catalysed by UDPglucose 6-dehydrogenase: BSQ50_00350.
- D-Glucose 1-phosphate => UDP-glucose. UTP + D-Glucose 1-phosphate <=> Diphosphate + UDP-glucose (R00289, EC 2.7.7.9). Catalysed by UTP--glucose-1-phosphate uridylyltransferase: BSQ50_08075.
- L-Xylulose <=> L-Xylulose 1-phosphate. ATP + L-Xylulose <=> ADP + L-Xylulose 1-phosphate (R01902, EC 2.7.1.5). Catalysed by rhamnulokinase: BSQ50_09700.
- L-Xylulose 1-phosphate <=> Glycerone phosphate + Glycolaldehyde (R01785, EC 4.1.2.19). Catalysed by rhamnulose-1-phosphate aldolase: BSQ50_09685.
- Pectate => 4-(4-Deoxy-alpha-D-gluc-4-enuronosyl)-D-galacturonate. Pectate <=> 4-(4-Deoxy-alpha-D-gluc-4-enuronosyl)-D-galacturonate + Pectate (R02361, EC 4.2.2.2). Catalysed by pectate lyase: BSQ50_05000.
- 2-Dehydro-3-deoxy-D-gluconate <=> (4S)-4,6-Dihydroxy-2,5-dioxohexanoate. 2-Dehydro-3-deoxy-D-gluconate + NAD+ <=> (4S)-4,6-Dihydroxy-2,5-dioxohexanoate + NADH + H+ (R01542, EC 1.1.1.127). Catalysed by 2-dehydro-3-deoxy-D-gluconate 5-dehydrogenase: BSQ50_09540.
- D-Ribulose 5-phosphate <=> D-Xylulose 5-phosphate (R01529, EC 5.1.3.1). Catalysed by ribulose-phosphate 3-epimerase: BSQ50_07245.
- D-Ribulose 1-phosphate <=> Glycerone phosphate + Glycolaldehyde (R12696, EC 4.1.2.17). Catalysed by L-fuculose-phosphate aldolase: BSQ50_09645.
- L-Arabinose <=> L-Ribulose (R01761, EC 5.3.1.4). Catalysed by L-arabinose isomerase: BSQ50_09295.
- L-Ribulose 5-phosphate <=> D-Xylulose 5-phosphate (R05850, EC 5.1.3.4). Catalysed by L-ribulose-5-phosphate 4-epimerase: araD (BSQ50_09300).

Modules complete in this genome:
- Glucuronate degradation, glucuronate => pyruvate + glyceraldehyde-3P (M00061)
- Galacturonate degradation, bacteria, galacturonate => pyruvate + glyceraldehyde-3P (M00631)
